# Nutrient uptake > phosphorus assimilation > phosphate homeostasis > E2 ubiquitin-conjugating protein (PHO2)

Organism: Quercus lobata
Source: MapMan bin assignment (PLAZA 5.0)

Genes assigned to this bin (2):
- PHO2 (phosphate 2)
- UBC23 (ubiquitin-conjugating enzyme 23)

Identifier: 25.3.3.1
Parent bin: Nutrient uptake > phosphorus assimilation > phosphate homeostasis
